Organism: Tessaracoccus flavescens SST-39T, genome GCF_001998865.1 (Actinomycetota); 11 of 11 orthologous groups of one pathway present.

- IlvA, Threonine deaminase (COG1171; EC 4.3.1.19): BW733_RS12130 (WP_077350805.1, 421 aa)
- IlvB, Acetolactate synthase large subunit (COG0028; EC 2.2.1.6): BW733_RS06640 (WP_077349034.1, 574 aa), BW733_RS14925 (WP_077351713.1, 580 aa)
- IlvH, Acetolactate synthase small subunit (COG0440; EC 2.2.1.6): BW733_RS14930 (WP_077351715.1, 167 aa)
- IlvC, Ketol-acid reductoisomerase (COG0059; EC 1.1.1.86): BW733_RS14935 (WP_077351717.1, 341 aa)
- IlvD, Dihydroxyacid dehydratase (COG0129; EC 4.2.1.9): BW733_RS15280 (WP_077351806.1, 613 aa)
- LeuA, Isopropylmalate synthase (COG0119; EC 2.3.3.13): BW733_RS00465 (WP_077346925.1, 579 aa), BW733_RS14985 (WP_077351733.1, 526 aa)
- LeuC, 3-isopropylmalate dehydratase large subunit (COG0065; EC 4.2.1.33): BW733_RS15020 (WP_077351741.1, 465 aa)
- LeuD, 3-isopropylmalate dehydratase small subunit (COG0066; EC 4.2.1.33): BW733_RS15025 (WP_077351743.1, 201 aa)
- IlvE, Branched-chain amino acid aminotransferase (COG0115; EC 2.6.1.42): BW733_RS01610 (WP_077347294.1, 571 aa), BW733_RS09455 (WP_077352862.1, 358 aa), BW733_RS12880 (WP_077351054.1, 360 aa)
- AspB, Alanine aminotransferase (COG0436; EC 2.6.1.2): BW733_RS05420 (WP_077348614.1, 384 aa), BW733_RS12555 (WP_077350946.1, 363 aa)
- TyrB, Aromatic amino acid transferase (COG1448; EC 2.6.1.57): BW733_RS15385 (WP_077351843.1, 400 aa)

Pathway or system: Isoleucine, leucine, valine biosynthesis.
